MapMan bin: Cell cycle organisation > DNA replication > telomere replication > telomerase ribonucleoprotein complex > reverse transcriptase protein component TERT
Species: Chlamydomonas reinhardtii
Database: MapMan bin assignment (PLAZA 5.0)
Identifier: 13.2.5.1.1
Parent bin: Cell cycle organisation > DNA replication > telomere replication > telomerase ribonucleoprotein complex

Genes assigned to this bin (1):
- CHLRE_04g213652v5 (uncharacterized protein)
